Organism: Anopheles darlingi. Proteins placed by automatic annotation (unreviewed entries).

Other members. Genes: ADAC005725 (W5JI53)

Pathway: polypeptide chain elongation (protein biosynthesis) in Anopheles darlingi.
